EMBL GEMs Pontibacter ummariensis NKM1: Alanine and Aspartate Metabolism
Organism: Pontibacter ummariensis NKM1
7 reactions and 13 genes.
The model file names no subsystems; reactions are grouped by the subsystem or pathway that their identifiers have in BiGG, VMH, KEGG or MetaCyc, so a group may be only a fragment of its pathway.

1. Alanine racemase, EC 5.1.1.1
   L-Alanine <=> D-Alanine  (cytosol)
   Genes: WP_089319274.1 or WP_089321253.1

2. L-alanine transaminase, EC 2.6.1.2
   2-Oxoglutarate + L-Alanine <=> L-Glutamate + Pyruvate  (cytosol)
   Genes: WP_089319340.1 or WP_089319536.1

3. Aspartate transaminase, EC 2.6.1.1
   2-Oxoglutarate + L-Aspartate <=> L-Glutamate + Oxaloacetate  (cytosol)
   Genes: WP_089317464.1 or WP_089319049.1 or WP_089319340.1 or WP_089319536.1 or WP_089320509.1 or WP_089321862.1

4. L-asparaginase, EC 3.5.1.38
   L-Asparagine + H2O => L-Aspartate + Ammonium  (periplasm)
   Genes: WP_089321440.1

5. L-asparaginase, EC 3.5.1.38
   L-Asparagine + H2O => L-Aspartate + Ammonium  (cytosol)
   Genes: WP_089317330.1 or WP_089319289.1 or WP_089321440.1

6. Asparagine synthase (glutamine-hydrolysing), EC 6.3.5.4
   L-Aspartate + ATP + L-Glutamine + H2O => AMP + L-Asparagine + L-Glutamate + H+ + Diphosphate  (cytosol)
   Genes: WP_089318660.1

7. L-aspartase, EC 4.3.1.1
   L-Aspartate => Fumarate + Ammonium  (cytosol)
   Genes: WP_089321291.1